# Protein processing in endoplasmic reticulum - Ostreococcus tauri
KEGG pathway ota04141
Organism: Ostreococcus tauri (Eukaryotes > Plants > Green algae > Mamiellophyceae)
Projected from a reference pathway through KEGG orthologs, so not all of it need apply to this organism.
Class: Genetic Information Processing > Folding, sorting and degradation

[Interactions and regulation (reference wiring, genes placed by orthology)]
- Key: -> activation, -| inhibition, => induced expression, =| repressed expression, --- binding, -+- dissociation, ..> indirect effect, -/- lost interaction, ... state change.
- OT_ostta11g03250 [SEC13]/OT_ostta12g00850 [SEC31] --- OT_ostta09g02670 [SEC23] group (OT_ostta09g02670 [SEC23], OT_ostta08g03320 [SEC23], OT_ostta12g02440 [SEC24], OT_ostta11g02460 [SEC24]); OT_ostta14g02400 [SAR1]
- OT_ostta06g02250 [PREB] -> OT_ostta14g02400 [SAR1]
- OT_ostta15g01940 [SVIP] -| OT_ostta06g04320 [UBXN1_4]/OT_ostta09g03840 [NSFL1C]; OT_ostta04g03230 [NPLOC4]
- OT_ostta15g01940 [SVIP] --- OT_ostta01g03760 [VCP]
- OT_ostta06g04320 [UBXN1_4]/OT_ostta09g03840 [NSFL1C] --- OT_ostta01g03760 [VCP]
- OT_ostta04g03230 [NPLOC4] --- OT_ostta01g03760 [VCP]; OT_ostta09g00750 [UFD1]

[Genes]
- OT_ostta15g02020: Translocon Sec61/SecY, plug domain [K10956]
- OT_ostta01g04200: Preprotein translocase Sec, Sec61-beta subunit [K09481]
- OT_ostta15g00470: Protein translocase complex, SecE/Sec61-gamma subunit [K07342]
- OT_ostta06g02470: Translocation protein Sec62 [K12275]
- OT_ostta03g05390: Translocation protein Sec63 [K09540]
- OT_ostta05g02820: Oligosaccharyl transferase, STT3 subunit [K07151; EC 2.4.99.18]
- OT_ostta05g04400: Heat shock protein 70 family [K09486]
- OT_ostta02g01020: Heat shock protein 70 family [K09490; EC 5.6.1.10]
- OT_ostta05g00280: HSP40/DnaJ peptide-binding [K09517]
- OT_ostta01g00190: Histidine kinase-like ATPase, ATP-binding domain [K09487]
- OT_ostta17g00050: Histidine kinase-like ATPase, ATP-binding domain [K09487]
- OT_ostta08g02820: Glycoside hydrolase, superfamily [K05546; EC 3.2.1.207]
- OT_ostta15g00310: Low-density lipoprotein (LDL) receptor class A repeat [K08288]
- OT_ostta03g03460: Concanavalin A-like lectin/glucanases superfamily [K08054]
- OT_ostta16g01040: Glycoside hydrolase, family 47 [K01230; EC 3.2.1.113]
- OT_ostta06g02250: Quinonprotein alcohol dehydrogenase-like superfamily [K14003]
- OT_ostta14g02400: Small GTPase superfamily, ARF/SAR type [K07953; EC 3.6.5.-]
- OT_ostta11g03250: WD40 repeat [K14004]
- OT_ostta12g00850: Helicase, C-terminal [K14005]
- OT_ostta09g02670: von Willebrand factor, type A [K14006]
- OT_ostta08g03320: Zinc finger, Sec23/Sec24-type [K14006]
- OT_ostta12g02440: von Willebrand factor, type A [K14007]
- OT_ostta11g02460: von Willebrand factor, type A [K14007]
- OT_ostta01g01530: UDP-glucose:Glycoprotein Glucosyltransferase [K11718; EC 2.4.1.-]
- OT_ostta10g02940: Glycoside hydrolase, family 47 [K10085]
- OT_ostta05g02650: Thioredoxin-like fold [K09580; EC 5.3.4.1]
- OT_ostta06g01210: Thioredoxin-like fold [K13984; EC 5.3.4.1]
- OT_ostta12g02980: Glucosidase II beta subunit-like [K10088]
- OT_ostta05g01290: Translocon-associated protein (TRAP), alpha subunit [K13249]
- OT_ostta01g01085: Translocon-associated protein subunit beta [K13250]
- OT_ostta13g02610: Derlin [K13989]
- OT_ostta03g05960: Derlin [K13989]
- OT_ostta06g04320: UBA-like [K24348]
- OT_ostta09g03840: SEP domain [K14012]
- OT_ostta15g01940: unnamed product [K14014]
- OT_ostta01g03760: ATPase, AAA-type, CDC48 [K13525]
- OT_ostta04g03230: Nuclear pore localisation protein NPL4 [K14015]
- OT_ostta09g00750: Ubiquitin fusion degradation protein UFD1 [K14016]
- OT_ostta02g01910: Heat shock protein 70 family [K03283]
- OT_ostta17g02030: Heat shock protein 70 family [K03283]
- OT_ostta06g00860: Tetratricopeptide repeat [K03283]
- OT_ostta09g03870: Heat shock protein 70 family [K03283]
- OT_ostta08g03500: Heat shock protein DnaJ, cysteine-rich domain [K09503]
- OT_ostta01g05710: Domain of unknown function DUF1977, DnaJ-like [K09518]
- OT_ostta10g01280: Histidine kinase-like ATPase, ATP-binding domain [K04079]
- OT_ostta02g02110: Armadillo-type fold [K09562]
- OT_ostta15g00980: Armadillo-type fold [K09562]
- OT_ostta09g00730: HSP20-like chaperone [K13993]
- OT_ostta17g00800: HSP20-like chaperone [K13993]
- OT_ostta18g01945: HSP20-like chaperone [K13993]
- OT_ostta09g02145: Ubiquitin interacting motif [K13719; EC 3.1.2.-]
- OT_ostta10g01910: UBA-like [K10839]
- OT_ostta18g00580: UBA-like [K04523]
- OT_ostta14g02020: Rad4/PNGase transglutaminase-like fold [K01456; EC 3.5.1.52]
- OT_ostta09g01495: Ubiquitin interacting motif [K11863; EC 3.4.22.-]
- OT_ostta17g01730: Zinc finger, RING/FYVE/PHD-type [K10597; EC 2.3.2.27]
- OT_ostta02g01390: Translation initiation factor 2, alpha subunit,C-terminal [K03237]
- OT_ostta16g02710: Peptidase S8, subtilisin, Ser-active site [K08653; EC 3.4.21.112]
- OT_ostta06g02030: Ubiquitin-conjugating enzyme, E2 [K10578; EC 2.3.2.23]
- OT_ostta14g00590: Ubiquitin-conjugating enzyme, E2 [K04554; EC 2.3.2.23]
- OT_ostta04g04730: Ubiquitin-conjugating enzyme, active site [K10575; EC 2.3.2.23]
- OT_ostta10g01720: Zinc finger, RING/FYVE/PHD-type [K10601; EC 2.3.2.27]
- OT_ostta16g01990: Sel1-like [K14026]
- OT_ostta08g02080: Sel1-like [K14026]
- OT_ostta01g02690: Tetratricopeptide repeat [K09561; EC 2.3.2.27]
- OT_ostta14g00660: Ubiquitin-conjugating enzyme, active site [K06689; EC 2.3.2.23]
- OT_ostta02g00480: Zinc finger, RING-H2-type [K03868; EC 2.3.2.32]
- OT_ostta07g00160: Cullin repeat-like-containing domain [K03347]
- OT_ostta20g00580: E3 ubiquitin ligase, SCF complex, Skp subunit [K03094]
